Chorismate biosynthesis in Martelella endophytica

Class: Metabolic intermediate biosynthesis. Proteins placed by automatic annotation (unreviewed entries).

Sub-pathway: chorismate from D-erythrose 4-phosphate and phosphoenolpyruvate
Step 2 of 7: 3-dehydroquinate synthase (EC 4.2.3.4). Genes: aroB (TM49_11890, A0A0D5LQ06)
  7-phospho-2-dehydro-3-deoxy-D-arabino-heptonate = 3-dehydroquinate + phosphate [RHEA:21968]
Step 3 of 7: 3-dehydroquinate dehydratase (EC 4.2.1.10). Genes: aroQ (TM49_03630, A0A0D5LM16), aroQ (TM49_12995, A0A0D5LSQ7)
  3-dehydroquinate = 3-dehydroshikimate + H2O [RHEA:21096]
Step 4 of 7: shikimate dehydrogenase (NADP(+)) (EC 1.1.1.25). Genes: aroE (TM49_04955, A0A0D5LPD6)
  shikimate + NADP(+) = 3-dehydroshikimate + NADPH + H(+) [RHEA:17737]
Step 5 of 7: shikimate kinase (EC 2.7.1.71). Genes: aroK (TM49_11895, A0A0D5LR26)
  shikimate + ATP = 3-phosphoshikimate + ADP + H(+) [RHEA:13121]
Step 6 of 7: 3-phosphoshikimate 1-carboxyvinyltransferase (EC 2.5.1.19). Genes: aroA (TM49_05580, A0A0D5LVI3)
  3-phosphoshikimate + phosphoenolpyruvate = 5-O-(1-carboxyvinyl)-3-phosphoshikimate + phosphate [RHEA:21256]
Step 7 of 7: chorismate synthase (EC 4.2.3.5). Genes: aroC (TM49_10820, A0A0D5LPK2)
  5-O-(1-carboxyvinyl)-3-phosphoshikimate = chorismate + phosphate [RHEA:21020]
